A KEGG organism pathway
Organism: Listeria monocytogenes L312 (serotype 4b) (Prokaryotes > Bacteria > Bacilli > Listeria)
The steps and any description are KEGG's general ones. This genome's genes are matched to them by orthology.

Reactions
- L-Leucine <=> 4-Methyl-2-oxopentanoate. L-Leucine + 2-Oxoglutarate <=> 4-Methyl-2-oxopentanoate + L-Glutamate (R01090, EC 2.6.1.42). Catalysed by branched-chain amino acid aminotransferase: ilvE (LMOL312_0979).
- 4-Methyl-2-oxopentanoate + Thiamin diphosphate => 3-Methyl-1-hydroxybutyl-ThPP. 4-Methyl-2-oxopentanoate + Thiamin diphosphate <=> 3-Methyl-1-hydroxybutyl-ThPP + CO2 (R07601, EC 1.2.4.4). Catalysed by 2-oxoisovalerate dehydrogenase E1 component subunit alpha: bfmBAA (LMOL312_1368); 2-oxoisovalerate dehydrogenase E1 component subunit beta: bfmBAB (LMOL312_1369).
- 3-Methyl-1-hydroxybutyl-ThPP + Enzyme N6-(lipoyl)lysine <=> [Dihydrolipoyllysine-residue (2-methylpropanoyl)transferase] S-(3-methylbutanoyl)dihydrolipoyllysine + Thiamin diphosphate (R07602, EC 1.2.4.4). Catalysed by 2-oxoisovalerate dehydrogenase E1 component subunit alpha: bfmBAA; 2-oxoisovalerate dehydrogenase E1 component subunit beta: bfmBAB.
- [Dihydrolipoyllysine-residue (2-methylpropanoyl)transferase] S-(3-methylbutanoyl)dihydrolipoyllysine => 3-Methylbutanoyl-CoA + Enzyme N6-(dihydrolipoyl)lysine. 3-Methylbutanoyl-CoA + Enzyme N6-(dihydrolipoyl)lysine <=> CoA + [Dihydrolipoyllysine-residue (2-methylpropanoyl)transferase] S-(3-methylbutanoyl)dihydrolipoyllysine (R04097, EC 2.3.1.168). Catalysed by 2-oxoisovalerate dehydrogenase E2 component (dihydrolipoyl transacylase): bfmBB (LMOL312_1370).
- Enzyme N6-(dihydrolipoyl)lysine => Enzyme N6-(lipoyl)lysine. Enzyme N6-(dihydrolipoyl)lysine + NAD+ <=> Enzyme N6-(lipoyl)lysine + NADH + H+ (R07618, EC 1.8.1.4). Catalysed by dihydrolipoyl dehydrogenase: pdhD (LMOL312_1056), LMOL312_1367.
- 3-Methyl-2-oxobutanoic acid + Thiamin diphosphate => 2-Methyl-1-hydroxypropyl-ThPP. 3-Methyl-2-oxobutanoic acid + Thiamin diphosphate <=> 2-Methyl-1-hydroxypropyl-ThPP + CO2 (R07599, EC 1.2.4.4). Catalysed by 2-oxoisovalerate dehydrogenase E1 component subunit alpha: bfmBAA; 2-oxoisovalerate dehydrogenase E1 component subunit beta: bfmBAB.
- 2-Methyl-1-hydroxypropyl-ThPP + Enzyme N6-(lipoyl)lysine <=> [Dihydrolipoyllysine-residue (2-methylpropanoyl)transferase] S-(2-methylpropanoyl)dihydrolipoyllysine + Thiamin diphosphate (R07600, EC 1.2.4.4). Catalysed by 2-oxoisovalerate dehydrogenase E1 component subunit alpha: bfmBAA; 2-oxoisovalerate dehydrogenase E1 component subunit beta: bfmBAB.
- (S)-3-Methyl-2-oxopentanoic acid + Thiamin diphosphate => 2-Methyl-1-hydroxybutyl-ThPP. (S)-3-Methyl-2-oxopentanoic acid + Thiamin diphosphate <=> 2-Methyl-1-hydroxybutyl-ThPP + CO2 (R07603, EC 1.2.4.4). Catalysed by 2-oxoisovalerate dehydrogenase E1 component subunit alpha: bfmBAA; 2-oxoisovalerate dehydrogenase E1 component subunit beta: bfmBAB.
- Enzyme N6-(lipoyl)lysine + 2-Methyl-1-hydroxybutyl-ThPP => [Dihydrolipoyllysine-residue (2-methylpropanoyl)transferase] S-(2-methylbutanoyl)dihydrolipoyllysine + Thiamin diphosphate. 2-Methyl-1-hydroxybutyl-ThPP + Enzyme N6-(lipoyl)lysine <=> [Dihydrolipoyllysine-residue (2-methylpropanoyl)transferase] S-(2-methylbutanoyl)dihydrolipoyllysine + Thiamin diphosphate (R07604, EC 1.2.4.4). Catalysed by 2-oxoisovalerate dehydrogenase E1 component subunit alpha: bfmBAA; 2-oxoisovalerate dehydrogenase E1 component subunit beta: bfmBAB.
- [Dihydrolipoyllysine-residue (2-methylpropanoyl)transferase] S-(2-methylbutanoyl)dihydrolipoyllysine => (S)-2-Methylbutanoyl-CoA + Enzyme N6-(dihydrolipoyl)lysine. (S)-2-Methylbutanoyl-CoA + Enzyme N6-(dihydrolipoyl)lysine <=> CoA + [Dihydrolipoyllysine-residue (2-methylpropanoyl)transferase] S-(2-methylbutanoyl)dihydrolipoyllysine (R03174, EC 2.3.1.168). Catalysed by 2-oxoisovalerate dehydrogenase E2 component (dihydrolipoyl transacylase): bfmBB.
- Acetyl-CoA <=> Acetoacetyl-CoA. 2 Acetyl-CoA <=> CoA + Acetoacetyl-CoA (R00238, EC 2.3.1.9). Catalysed by acetyl-CoA C-acetyltransferase: LMOL312_1412.
- Acetyl-CoA + Acetoacetyl-CoA => (S)-3-Hydroxy-3-methylglutaryl-CoA. (S)-3-Hydroxy-3-methylglutaryl-CoA + CoA <=> Acetyl-CoA + H2O + Acetoacetyl-CoA (R01978, EC 2.3.3.10). Catalysed by hydroxymethylglutaryl-CoA synthase: mvaS (LMOL312_1413).
- [Dihydrolipoyllysine-residue (2-methylpropanoyl)transferase] S-(2-methylpropanoyl)dihydrolipoyllysine => 2-Methylpropanoyl-CoA + Enzyme N6-(dihydrolipoyl)lysine. 2-Methylpropanoyl-CoA + Enzyme N6-(dihydrolipoyl)lysine <=> CoA + [Dihydrolipoyllysine-residue (2-methylpropanoyl)transferase] S-(2-methylpropanoyl)dihydrolipoyllysine (R02662, EC 2.3.1.168). Catalysed by 2-oxoisovalerate dehydrogenase E2 component (dihydrolipoyl transacylase): bfmBB.
- L-Valine <=> 3-Methyl-2-oxobutanoic acid. L-Valine + 2-Oxoglutarate <=> 3-Methyl-2-oxobutanoic acid + L-Glutamate (R01214, EC 2.6.1.42). Catalysed by branched-chain amino acid aminotransferase: ilvE.
- 2-Methyl-3-oxopropanoate => Propanoyl-CoA. 2-Methyl-3-oxopropanoate + CoA + NAD+ <=> Propanoyl-CoA + CO2 + NADH + H+ (R00922, EC 1.2.1.27). Catalysed by malonate-semialdehyde dehydrogenase (acetylating) / methylmalonate-semialdehyde dehydrogenase: iolA (LMOL312_0384).
- L-Isoleucine <=> (S)-3-Methyl-2-oxopentanoic acid. L-Isoleucine + 2-Oxoglutarate <=> (S)-3-Methyl-2-oxopentanoic acid + L-Glutamate (R02199, EC 2.6.1.42). Catalysed by branched-chain amino acid aminotransferase: ilvE.

Compounds on the reference map, across all species
Acetyl-CoA; Thiamin diphosphate; Succinyl-CoA; Propanoyl-CoA; L-Leucine; 3-Methyl-2-oxobutanoic acid; Acetoacetate; L-Valine; 4-Methyl-2-oxopentanoate; Acetoacetyl-CoA; 2-Methyl-3-oxopropanoate; (S)-3-Hydroxy-3-methylglutaryl-CoA; L-Isoleucine; 2-Methylpropanoyl-CoA; (S)-3-Methyl-2-oxopentanoic acid; (S)-Methylmalonyl-CoA; (R)-3-Amino-2-methylpropanoate; (R)-Methylmalonyl-CoA; Methylmalonate; 3-Methylbutanoyl-CoA; 3-Methylcrotonyl-CoA; 3-Methylglutaconyl-CoA; L-3-Aminoisobutanoate; 2-Methylacetoacetyl-CoA; 2-Methylbut-2-enoyl-CoA; 2-Methylprop-2-enoyl-CoA; (2S,3S)-3-Hydroxy-2-methylbutanoyl-CoA; Branched chain fatty acid; 3-Hydroxyisovaleryl-CoA; (S)-3-Hydroxyisobutyryl-CoA; (S)-3-Hydroxyisobutyrate; (S)-Methylmalonate semialdehyde; Enzyme N6-(lipoyl)lysine; Enzyme N6-(dihydrolipoyl)lysine; 3-Methyl-1-hydroxybutyl-ThPP; [Dihydrolipoyllysine-residue (2-methylpropanoyl)transferase] S-(3-methylbutanoyl)dihydrolipoyllysine; 2-Methyl-1-hydroxypropyl-ThPP; [Dihydrolipoyllysine-residue (2-methylpropanoyl)transferase] S-(2-methylpropanoyl)dihydrolipoyllysine; 2-Methyl-1-hydroxybutyl-ThPP; [Dihydrolipoyllysine-residue (2-methylpropanoyl)transferase] S-(2-methylbutanoyl)dihydrolipoyllysine; (S)-2-Methylbutanoyl-CoA; 3-Hydroxyisovalerate

The pathway described above: Valine, leucine and isoleucine degradation - Listeria monocytogenes L312 (serotype 4b)
KEGG pathway lmol00280
Class: Metabolism > Amino acid metabolism

Related pathways
- Citrate cycle (TCA cycle); Pyrimidine metabolism; Valine, leucine and isoleucine biosynthesis; Propanoate metabolism; Terpenoid backbone biosynthesis
